One subsystem of EMBL GEMs Nisaea denitrificans DSM 18348, a genome-scale metabolic model of Nisaea denitrificans DSM 18348: 7 reactions and 3 genes.
The model file names no subsystems; reactions are grouped by the subsystem or pathway that their identifiers have in BiGG, VMH, KEGG or MetaCyc, so a group may be only a fragment of its pathway.

1. Benzoylsuccinyl-CoA thiolase
   CoA + 4 H+ + O-Succinylbenzoyl-CoA <=> Succinyl-CoA + Benzoyl-CoA  (cytosol)

2. Succinyl:benzoate CoA transferase
   4 H+ + Succinyl-CoA + Benzoate <=> Succinate + Benzoyl-CoA  (cytosol)
   Genes: WP_028465302.1

3. Succinyl:4-hydroxybenzoate CoA transferase
   4-Hydroxybenzoate + Succinyl-CoA <=> Succinate + 4 hydroxybenoyl CoA  (cytosol)
   Genes: WP_028465302.1

4. Benzaldehyde dehydrogenase, EC 1.2.1.29
   H2O + NAD+ + Benzaldehyde => 2 H+ + NADH + Benzoate  (cytosol)
   Genes: WP_028465554.1

5. Benzoate CoA ligase, EC 6.2.1.25
   ATP + CoA + 4 H+ + Benzoate => AMP + Diphosphate + Benzoyl-CoA  (cytosol)
   Genes: WP_028467070.1

6. VNDH 2, EC 1.2.1.64
   H2O + NAD+ + 4-Hydroxybenzaldehyde => 4-Hydroxybenzoate + 2 H+ + NADH  (cytosol)
   Genes: WP_028465554.1

7. 4-hydroxybenzoate--coenzyme A ligase, EC 6.2.1.27
   4-Hydroxybenzoate + ATP + CoA => AMP + Diphosphate + 4 hydroxybenoyl CoA  (cytosol)
   Genes: WP_028467070.1

Genes: WP_028467070.1, WP_028465554.1, WP_028465302.1

Subsystem: Aromatic Compound degradation